phosphatidylcholine biosynthesis I

Organism: Oryza glaberrima
Source: OglaberrimaCyc enzyme list, placed on PMN pathways by enzyme name (computationally predicted pathway/genome database)

Identifier: PWY3O-450
Synonyms: CDP-choline pathway; Kennedy pathway
Pathway class: Phosphatidylcholine Biosynthesis
Evidence in the reference record: author statement, computational
References: PMID 16807089

Summary (from the reference record of this pathway):
General Background Phosphatidylcholine is one of the major constituents of membrane phospholipids in eukaryotes (see superpathway of phospholipid biosynthesis II (plants)). It is also present in the membranes of some bacteria. The phosphatidylcholine biosynthetic pathways vary among different organisms. At least four alternative routes have been reported in plants (see 1-4 below, [PMID 16666397, 16666464, 11115895, 7998981, 15147879]). Additional routes were reported in animals and yeast (see 1 and 5 below, [PMID 438165, 16246068] and reviewed in [PMID 18204095, 17010666]) and bacteria (see 1, 5 and 6 below, [PMID 10858449, 14756787] and reviewed in [PMID 14663079, 20656373]). 1) The first pathway (depicted here) is a branch of the Kennedy pathway for the de novo biosynthesis of phosphatidylethanolamine (a phosphatidylethanolamine) and phosphatidylcholine (a phosphatidylcholine) in eukaryotes (reviewed in [PMID 20503434]) (see also phosphatidylethanolamine biosynthesis II). 2) The second pathway (phosphatidylcholine biosynthesis II) depends on three consecutive N-methylation steps that are carried out on phospho-bases, phosphoethanolamine, phospho-N-methylethanolamine, and phospho-N-dimethylethanolamine. 3) The third pathway (phosphatidylcholine biosynthesis III) depends on an initial N-methylation with phospho-base phosphoethanolamine, and followed by two downstream N-methylations on phosphatidyl-bases, phosphatidyl-N-methylethanolamine and phosphatidyl-N-dimethylethanolamine. In plants, phosphatidyl-N-methylethanolamine is believed to be derived from CDP-methylethanolamine, whereas in animals, it is a direct methylation product from phosphatidylethanolamine [PMID 438165]. 4) The fourth pathway (phosphatidylcholine biosynthesis IV) depends on two N-methylations with phospho-base phosphoethanolamine and phospho-N-methylethanolamine, followed by a downstream N-methylation on phosphatidyl-base phosphatidyl-N-dimethylethanolamine. 5) The fifth pathway (phosphatidylcholine biosynthesis V) depends on the direct conversion of the phosphatidyl-base phosphatidylethanolamine to phosphatidylcholine by successive methylations. 6) The sixth pathway (phosphatidylcholine biosynthesis VI) involves a one-step direct condensation of choline with CDP-diacylglycerol to form phosphatidylcholine by the bacterial enzyme phosphatidylcholine synthase (EC 2.7.8.24). About This Pathway This pathway depends on choline kinase and on the availability of choline. Animals obtain choline, an essential nutrient, primarily from the diet. They can also produce choline by conversion of phosphatidylethanolamine to phosphatidylcholine (see 5 above) followed by catabolism of phosphatidylcholine to choline (see pathway phospholipases) (reviewed in [PMID 18204095]). The yeast Saccharomyces cerevisiae also utilizes the pathway shown here, although the methylation pathway shown in phosphatidylcholine biosynthesis V is its primary pathway. In the pathway shown here, either exogenous choline is taken up by active transport, or endogenous choline can be obtained from phosphatidylcholine turnover (reviewed in [PMID 17010666, 16246068]). It is generally accepted that plants produce phosphatidylcholine via a mixed CDP-choline and methylation pathway (in [PMID 15147879]) (see pathway superpathway of phosphatidylcholine biosynthesis). Choline kinase activity has been reported from a number of plants such as Arabidopsis [PMID 15147879], soybean [PMID 8934624] and castor bean [PMID 2925673]. In Arabidopsis, this pathway is significant when the plants are under salt stress [PMID 2925673]. In addition, this pathway has been identified in the bacterium Treponema denticola [PMID 14756787].

Reaction steps:
1. choline + ATP => H+ + phosphocholine + ADP (EC 2.7.1.32; CHOLINE-KINASE-RXN)
   no enzyme is linked to this step in the database
2. H+ + phosphocholine + CTP => CDP-choline + diphosphate (EC 2.7.7.15; 2.7.7.15-RXN)
   enzyme: CTP:phosphocholine cytidylyltransferase, encoded by ORGLA10G0149200, ORGLA08G0031600
3. a 1,2-diacyl-sn-glycerol + CDP-choline => a phosphatidylcholine + CMP + H+ (EC 2.7.8.2; RXN-5781)
   enzyme: diacylglycerol cholinephosphotransferase, encoded by ORGLA06G0169700, ORGLA02G0013600, ORGLA06G0060200

Genes (5): ORGLA10G0149200, ORGLA08G0031600, ORGLA06G0169700, ORGLA02G0013600, ORGLA06G0060200
